Clusters of the STRING functional association network
Organism: Microtetraspora glauca
Each line gives the genes, then the name.

GCA_001570385_00220; GCA_001570385_01046; GCA_001570385_01118; GCA_001570385_01301; GCA_001570385_01308; GCA_001570385_02199; GCA_001570385_02399; GCA_001570385_02400; GCA_001570385_02401; GCA_001570385_02402; GCA_001570385_02403; GCA_001570385_02730; GCA_001570385_03590; GCA_001570385_03603; GCA_001570385_04064; GCA_001570385_04065; GCA_001570385_04700; GCA_001570385_04758; GCA_001570385_04788; GCA_001570385_04927; GCA_001570385_05390; GCA_001570385_05475; GCA_001570385_05612; GCA_001570385_05752; GCA_001570385_05756; GCA_001570385_05828; GCA_001570385_06741; GCA_001570385_07071; GCA_001570385_07262; GCA_001570385_07379; GCA_001570385_07497; GCA_001570385_07498; GCA_001570385_07499; GCA_001570385_08036; GCA_001570385_08037; GCA_001570385_08038; GCA_001570385_08255 -> Mixed, incl. Beta-lactamase, and Beta-lactamase enzyme family
GCA_001570385_00220; GCA_001570385_01118; GCA_001570385_01308; GCA_001570385_02199; GCA_001570385_02730; GCA_001570385_03590; GCA_001570385_03603; GCA_001570385_04788; GCA_001570385_04927; GCA_001570385_05390; GCA_001570385_05475; GCA_001570385_05612; GCA_001570385_05828; GCA_001570385_06741; GCA_001570385_07071; GCA_001570385_07262; GCA_001570385_07379; GCA_001570385_08255 -> Beta-lactamase enzyme family, and Beta-lactamase
GCA_001570385_00220; GCA_001570385_01118; GCA_001570385_01308; GCA_001570385_02199; GCA_001570385_02730; GCA_001570385_03590; GCA_001570385_03603; GCA_001570385_04927; GCA_001570385_05390; GCA_001570385_05828; GCA_001570385_07262; GCA_001570385_07379; GCA_001570385_08255 -> Beta-lactamase enzyme family, and Carboxypeptidase
GCA_001570385_00646; GCA_001570385_03028; GCA_001570385_03394; GCA_001570385_04170; GCA_001570385_04574; GCA_001570385_05851; GCA_001570385_06002; GCA_001570385_07328; GCA_001570385_07609; GCA_001570385_07794 -> Mixed, incl. Sulfotransferase domain, and Leucine-rich repeats, outliers
GCA_001570385_01118; GCA_001570385_02730; GCA_001570385_04927; GCA_001570385_05390; GCA_001570385_05828; GCA_001570385_08255 -> Serine-type exopeptidase activity
GCA_001570385_03028; GCA_001570385_05851; GCA_001570385_07328; GCA_001570385_07609; GCA_001570385_07794 -> Mixed, incl. Leucine-rich repeats, outliers, and ANK repeat
GCA_001570385_04788; GCA_001570385_05475; GCA_001570385_05612; GCA_001570385_06741; GCA_001570385_07071 -> Glycerolipid catabolic process, and Beta-lactamase
GCA_001570385_01046; GCA_001570385_01301; GCA_001570385_02399; GCA_001570385_02400; GCA_001570385_02401; GCA_001570385_02402; GCA_001570385_02403; GCA_001570385_04700; GCA_001570385_04758; GCA_001570385_05752; GCA_001570385_05756; GCA_001570385_07497; GCA_001570385_07498; GCA_001570385_07499; GCA_001570385_08036; GCA_001570385_08037; GCA_001570385_08038 -> Mixed, incl. SIS domain, and Glycosyl hydrolase family 3 N terminal domain
GCA_001570385_01046; GCA_001570385_01301; GCA_001570385_02399; GCA_001570385_02400; GCA_001570385_02402; GCA_001570385_04700; GCA_001570385_04758; GCA_001570385_05752; GCA_001570385_05756; GCA_001570385_08036; GCA_001570385_08037; GCA_001570385_08038 -> Mixed, incl. Glycosyl hydrolase family 3 N terminal domain, and N-acetylmuramic acid metabolic process
GCA_001570385_01046; GCA_001570385_02399; GCA_001570385_02400; GCA_001570385_05756; GCA_001570385_08037 -> N-acetylmuramic acid metabolic process, and BadF/BadG/BcrA/BcrD ATPase family
GCA_001570385_01301; GCA_001570385_02402; GCA_001570385_04700; GCA_001570385_08036; GCA_001570385_08038 -> Glycosyl hydrolase family 3 N terminal domain, and Beta-lactamase
GCA_001570385_01393; GCA_001570385_01394; GCA_001570385_01395; GCA_001570385_01396; GCA_001570385_07255; GCA_001570385_07263 -> Other glycan degradation, and Putative serine dehydratase domain
GCA_001570385_00324; GCA_001570385_02759; GCA_001570385_02760; GCA_001570385_02761; GCA_001570385_02762; GCA_001570385_02763; GCA_001570385_03276; GCA_001570385_03277; GCA_001570385_05552; GCA_001570385_05553; GCA_001570385_05554 -> Mixed, incl. D-aminopeptidase, and Peptidase family S58
GCA_001570385_00324; GCA_001570385_03276; GCA_001570385_03277; GCA_001570385_05552; GCA_001570385_05553; GCA_001570385_05554 -> Mixed, incl. D-aminopeptidase, and Peptidase family S58
GCA_001570385_02759; GCA_001570385_02760; GCA_001570385_02761; GCA_001570385_02762; GCA_001570385_02763 -> Mixed, incl. D-aminopeptidase, and Aminoacyl-tRNA editing domain
GCA_001570385_03405; GCA_001570385_03406; GCA_001570385_03407; GCA_001570385_03408; GCA_001570385_03409; GCA_001570385_06701; GCA_001570385_06702; GCA_001570385_06704; GCA_001570385_06705; GCA_001570385_06706; GCA_001570385_06707; GCA_001570385_06708; GCA_001570385_06710; GCA_001570385_06711; GCA_001570385_06712; GCA_001570385_08429 -> Mixed, incl. Alkaloid catabolic process, and Lactonase, 7-bladed beta-propeller
GCA_001570385_06701; GCA_001570385_06702; GCA_001570385_06704; GCA_001570385_06705; GCA_001570385_06706; GCA_001570385_06707; GCA_001570385_06708; GCA_001570385_06710; GCA_001570385_06711; GCA_001570385_06712 -> Mixed, incl. Alkaloid catabolic process, and Putative serine dehydratase domain
GCA_001570385_06701; GCA_001570385_06702; GCA_001570385_06704; GCA_001570385_06705; GCA_001570385_06706 -> Putative serine dehydratase domain, and Alkaloid catabolic process
GCA_001570385_03405; GCA_001570385_03406; GCA_001570385_03407; GCA_001570385_03408; GCA_001570385_03409 -> Mixed, incl. Lactonase, 7-bladed beta-propeller, and Mannosyltransferase activity
GCA_001570385_02701; GCA_001570385_02949; GCA_001570385_03968; GCA_001570385_03969; GCA_001570385_04676; GCA_001570385_06272; GCA_001570385_06273; GCA_001570385_06983; GCA_001570385_06984; GCA_001570385_06985; GCA_001570385_07297; GCA_001570385_07298; GCA_001570385_07378 -> Mixed, incl. Prolyl oligopeptidase family, and AI-2E family transporter
GCA_001570385_02949; GCA_001570385_04676; GCA_001570385_06983; GCA_001570385_06984; GCA_001570385_06985; GCA_001570385_07378 -> Prolyl oligopeptidase family, and Imidazolonepropionase activity
GCA_001570385_02701; GCA_001570385_03968; GCA_001570385_03969; GCA_001570385_06272; GCA_001570385_06273 -> Mixed, incl. AI-2E family transporter, and Putative peptidoglycan binding domain
GCA_001570385_00608; GCA_001570385_03131; GCA_001570385_03132; GCA_001570385_04549; GCA_001570385_05988; GCA_001570385_05990; GCA_001570385_05991; GCA_001570385_05992; GCA_001570385_05993; GCA_001570385_05994; GCA_001570385_05995; GCA_001570385_05996; GCA_001570385_07948; GCA_001570385_07949; GCA_001570385_07950; GCA_001570385_07951; GCA_001570385_07952; GCA_001570385_07954 -> Mixed, incl. Asparagine biosynthesis, and Asp/Glu/Hydantoin racemase
GCA_001570385_00608; GCA_001570385_03131; GCA_001570385_03132; GCA_001570385_04549; GCA_001570385_05988; GCA_001570385_05990; GCA_001570385_05991; GCA_001570385_05992; GCA_001570385_05993; GCA_001570385_05994; GCA_001570385_05995; GCA_001570385_05996; GCA_001570385_07950 -> Mixed, incl. Asparagine biosynthesis, and Asp/Glu/Hydantoin racemase
GCA_001570385_05990; GCA_001570385_05991; GCA_001570385_05992; GCA_001570385_05993; GCA_001570385_05994; GCA_001570385_05995 -> Mixed, incl. Toluene degradation, and Oxidoreductase activity, acting on paired donors, with incorporation or reduction of molecular oxygen, NAD(P)H as one donor, and incorporation of one atom of oxygen
GCA_001570385_00608; GCA_001570385_03131; GCA_001570385_03132; GCA_001570385_04549; GCA_001570385_05996; GCA_001570385_07950 -> Asparagine biosynthesis, and Asp/Glu/Hydantoin racemase
GCA_001570385_07948; GCA_001570385_07949; GCA_001570385_07951; GCA_001570385_07952; GCA_001570385_07954 -> Mixed, incl. AsnC-type helix-turn-helix domain, and Other glycan degradation
GCA_001570385_00214; GCA_001570385_00215; GCA_001570385_00216; GCA_001570385_00217; GCA_001570385_00218; GCA_001570385_01561; GCA_001570385_01562; GCA_001570385_01563; GCA_001570385_01564; GCA_001570385_01838; GCA_001570385_04438; GCA_001570385_04569; GCA_001570385_04570; GCA_001570385_04571; GCA_001570385_04572; GCA_001570385_05401; GCA_001570385_05982; GCA_001570385_05983; GCA_001570385_05984; GCA_001570385_05985; GCA_001570385_05986; GCA_001570385_06093; GCA_001570385_06364; GCA_001570385_06365; GCA_001570385_06366; GCA_001570385_06367; GCA_001570385_06368; GCA_001570385_06974; GCA_001570385_06989; GCA_001570385_06990; GCA_001570385_06991; GCA_001570385_06992; GCA_001570385_07733; GCA_001570385_07734; GCA_001570385_07735; GCA_001570385_07736; GCA_001570385_07737; GCA_001570385_08023; GCA_001570385_08024; GCA_001570385_08025; GCA_001570385_08026; GCA_001570385_08027; GCA_001570385_08297; GCA_001570385_08298; GCA_001570385_08299; GCA_001570385_08300; GCA_001570385_08301; GCA_001570385_08334; GCA_001570385_08335; GCA_001570385_08336; GCA_001570385_08434; GCA_001570385_08435; GCA_001570385_08436; GCA_001570385_08437; GCA_001570385_08438 -> Peptide transport, and Bacterial extracellular solute-binding proteins, family 5 Middle
GCA_001570385_01561; GCA_001570385_01562; GCA_001570385_01563; GCA_001570385_01564; GCA_001570385_01838; GCA_001570385_04438; GCA_001570385_04569; GCA_001570385_04570; GCA_001570385_04571; GCA_001570385_04572; GCA_001570385_05401; GCA_001570385_05982; GCA_001570385_05983; GCA_001570385_05984; GCA_001570385_05985; GCA_001570385_05986; GCA_001570385_06093; GCA_001570385_06364; GCA_001570385_06365; GCA_001570385_06366; GCA_001570385_06367; GCA_001570385_06368; GCA_001570385_06974; GCA_001570385_06989; GCA_001570385_06990; GCA_001570385_06991; GCA_001570385_06992; GCA_001570385_07733; GCA_001570385_07734; GCA_001570385_07735; GCA_001570385_07736; GCA_001570385_07737; GCA_001570385_08023; GCA_001570385_08024; GCA_001570385_08025; GCA_001570385_08026; GCA_001570385_08027; GCA_001570385_08297; GCA_001570385_08298; GCA_001570385_08299; GCA_001570385_08300; GCA_001570385_08301; GCA_001570385_08334; GCA_001570385_08335; GCA_001570385_08336; GCA_001570385_08434; GCA_001570385_08435; GCA_001570385_08436; GCA_001570385_08437; GCA_001570385_08438 -> Bacterial extracellular solute-binding proteins, family 5 Middle, and Peptide transport
GCA_001570385_01561; GCA_001570385_01562; GCA_001570385_01563; GCA_001570385_01564; GCA_001570385_01838; GCA_001570385_04438; GCA_001570385_05982; GCA_001570385_05983; GCA_001570385_05984; GCA_001570385_05985; GCA_001570385_05986; GCA_001570385_06364; GCA_001570385_06365; GCA_001570385_06366; GCA_001570385_06367; GCA_001570385_06368; GCA_001570385_06989; GCA_001570385_06990; GCA_001570385_06991; GCA_001570385_06992; GCA_001570385_07733; GCA_001570385_07734; GCA_001570385_07735; GCA_001570385_07736; GCA_001570385_07737; GCA_001570385_08297; GCA_001570385_08298; GCA_001570385_08299; GCA_001570385_08300; GCA_001570385_08301; GCA_001570385_08334; GCA_001570385_08335; GCA_001570385_08336; GCA_001570385_08434; GCA_001570385_08435; GCA_001570385_08436; GCA_001570385_08437; GCA_001570385_08438 -> Peptide transport, and Bacterial extracellular solute-binding proteins, family 5 Middle
GCA_001570385_01561; GCA_001570385_01562; GCA_001570385_01563; GCA_001570385_01564; GCA_001570385_01838; GCA_001570385_04438; GCA_001570385_05982; GCA_001570385_05983; GCA_001570385_05984; GCA_001570385_05985; GCA_001570385_05986; GCA_001570385_06364; GCA_001570385_06365; GCA_001570385_06366; GCA_001570385_06367; GCA_001570385_06368; GCA_001570385_06989; GCA_001570385_06990; GCA_001570385_06991; GCA_001570385_06992; GCA_001570385_08434; GCA_001570385_08435; GCA_001570385_08436; GCA_001570385_08437; GCA_001570385_08438 -> Peptide transport, and Bacterial extracellular solute-binding proteins, family 5 Middle
GCA_001570385_01561; GCA_001570385_01562; GCA_001570385_01563; GCA_001570385_01564; GCA_001570385_01838; GCA_001570385_04438; GCA_001570385_05982; GCA_001570385_05983; GCA_001570385_05984; GCA_001570385_05985; GCA_001570385_05986; GCA_001570385_06989; GCA_001570385_06990; GCA_001570385_06991; GCA_001570385_06992 -> Bacterial extracellular solute-binding proteins, family 5 Middle, and Peptide transport
GCA_001570385_01838; GCA_001570385_04438; GCA_001570385_06989; GCA_001570385_06990; GCA_001570385_06991; GCA_001570385_06992 -> Bacterial extracellular solute-binding proteins, family 5 Middle, and Peptide transport
GCA_001570385_05982; GCA_001570385_05983; GCA_001570385_05984; GCA_001570385_05985; GCA_001570385_05986 -> Peptide transport, and Bacterial extracellular solute-binding proteins, family 5 Middle
GCA_001570385_06364; GCA_001570385_06365; GCA_001570385_06366; GCA_001570385_06367; GCA_001570385_06368; GCA_001570385_08434; GCA_001570385_08435; GCA_001570385_08436; GCA_001570385_08437; GCA_001570385_08438 -> Mixed, incl. Oligopeptide/dipeptide transporter, C-terminal region, and Bacterial extracellular solute-binding proteins, family 5 Middle
GCA_001570385_08434; GCA_001570385_08435; GCA_001570385_08436; GCA_001570385_08437; GCA_001570385_08438 -> Peptide transport, and Bacterial extracellular solute-binding proteins, family 5 Middle
GCA_001570385_06364; GCA_001570385_06365; GCA_001570385_06366; GCA_001570385_06367; GCA_001570385_06368 -> Oligopeptide/dipeptide transporter, C-terminal region, and Bacterial extracellular solute-binding proteins, family 5 Middle
GCA_001570385_07733; GCA_001570385_07734; GCA_001570385_07735; GCA_001570385_07736; GCA_001570385_07737; GCA_001570385_08297; GCA_001570385_08298; GCA_001570385_08299; GCA_001570385_08300; GCA_001570385_08301; GCA_001570385_08334; GCA_001570385_08335; GCA_001570385_08336 -> Mixed, incl. Bacterial extracellular solute-binding proteins, family 5 Middle, and Oligopeptide/dipeptide transporter, C-terminal region
